# Cysteine and methionine metabolism - Bythopirellula goksoeyrii
KEGG pathway bgok00270
Organism: Bythopirellula goksoeyrii (Prokaryotes > Bacteria > Planctomycetota > Bythopirellula)
Derived from the reference map by orthology, which does not show that the pathway is active here.
Class: Metabolism > Amino acid metabolism

Cysteine biosynthesis, serine => cysteine (module M00021, complete in this genome):
1) L-Serine <=> O-Acetyl-L-serine. L-Serine + Acetyl-CoA <=> O-Acetyl-L-serine + CoA (R00586, EC 2.3.1.30). Catalysed by serine O-acetyltransferase: cysE (Pr1d_00540).
2) O-Acetyl-L-serine + Hydrogen sulfide => L-Cysteine. O-Acetyl-L-serine + Hydrogen sulfide <=> L-Cysteine + Acetate (R00897, EC 2.5.1.47). Catalysed by cysteine synthase: cysK1 (Pr1d_28240).

Methionine biosynthesis, aspartate => homoserine => methionine (module M00017, partly present):
1) L-Aspartate => 4-Phospho-L-aspartate. ATP + L-Aspartate <=> ADP + 4-Phospho-L-aspartate (R00480, EC 2.7.2.4). Catalysed by aspartate kinase: lysC (Pr1d_15900).
2) 4-Phospho-L-aspartate => L-Aspartate 4-semialdehyde. L-Aspartate 4-semialdehyde + Orthophosphate + NADP+ <=> 4-Phospho-L-aspartate + NADPH + H+ (R02291, EC 1.2.1.11). Catalysed by aspartate-semialdehyde dehydrogenase: asd (Pr1d_03720).
3) L-Aspartate 4-semialdehyde <=> L-Homoserine. L-Homoserine + NAD+ <=> L-Aspartate 4-semialdehyde + NADH + H+ (R01773, EC 1.1.1.3). Catalysed by homoserine dehydrogenase: hom (Pr1d_15880). Alternatively: L-Homoserine + NADP+ <=> L-Aspartate 4-semialdehyde + NADPH + H+ (R01775, EC 1.1.1.3). Catalysed by homoserine dehydrogenase: hom.
4) L-Homoserine <=> O-Succinyl-L-homoserine. Reaction R01777. No gene is listed for this step.
5) O-Succinyl-L-homoserine => L-Cystathionine. O-Succinyl-L-homoserine + L-Cysteine <=> L-Cystathionine + Succinate (R03260, EC 2.5.1.48). Catalysed by cystathionine gamma-synthase: metC (Pr1d_18540), mdeA (Pr1d_18550).
6) From the product of step 3: L-Homoserine => O-Phospho-L-homoserine. Reaction R01771. No gene is listed for this step.
7) O-Phospho-L-homoserine => L-Cystathionine. Reaction R13363. No gene is listed for this step.
8) L-Cystathionine => L-Homocysteine. Reaction R01286. No gene is listed for this step.
9) L-Homocysteine => L-Methionine. 5-Methyltetrahydrofolate + L-Homocysteine <=> Tetrahydrofolate + L-Methionine (R00946, EC 2.1.1.13). Catalysed by 5-methyltetrahydrofolate--homocysteine methyltransferase: metH (Pr1d_23470).

Methionine degradation (module M00035, partly present):
1) L-Methionine => S-Adenosyl-L-methionine. Orthophosphate + Diphosphate + S-Adenosyl-L-methionine <=> ATP + L-Methionine + H2O (R00177, EC 2.5.1.6). Catalysed by S-adenosylmethionine synthetase: metK (Pr1d_43810).
2) S-Adenosyl-L-methionine => S-Adenosyl-L-homocysteine. Reaction R04858. No gene is listed for this step.
3) S-Adenosyl-L-homocysteine => L-Homocysteine. S-Adenosyl-L-homocysteine + H2O <=> Adenosine + L-Homocysteine (R00192, EC 3.13.2.1). Catalysed by adenosylhomocysteinase: Pr1d_15100.
4) L-Serine + L-Homocysteine => L-Cystathionine. Reaction R01290. No gene is listed for this step.

Further reactions:
* S-Adenosyl-L-methionine => S-Adenosylmethioninamine. S-Adenosyl-L-methionine + H+ <=> S-Adenosylmethioninamine + CO2 (R00178, EC 4.1.1.50). Catalysed by S-adenosylmethionine decarboxylase: Pr1d_24990.
* S-Adenosylmethioninamine => 5'-Methylthioadenosine. S-Adenosylmethioninamine + Putrescine <=> 5'-Methylthioadenosine + Spermidine (R01920, EC 2.5.1.16). Catalysed by spermidine synthase: speE (Pr1d_01810).
* S-Methyl-5-thio-D-ribose 1-phosphate <=> S-Methyl-5-thio-D-ribulose 1-phosphate (R04420, EC 5.3.1.23). Catalysed by methylthioribose-1-phosphate isomerase: mtnA (Pr1d_09340).
* 4-Methylthio-2-oxobutanoic acid => L-Methionine. 4-Methylthio-2-oxobutanoic acid + L-Glutamate <=> L-Methionine + 2-Oxoglutarate (R07396, EC 2.6.1.57). Catalysed by aromatic-amino-acid transaminase: aspC_1 (Pr1d_08630).
* O-Acetyl-L-homoserine => L-Homocysteine. O-Acetyl-L-homoserine + Thiosulfate + Thioredoxin + H+ <=> L-Homocysteine + Sulfite + Thioredoxin disulfide + Acetate (R02026). Catalysed by cystathionine gamma-synthase: metC, mdeA.
* O-Acetyl-L-homoserine => L-Cystathionine. O-Acetyl-L-homoserine + L-Cysteine <=> L-Cystathionine + Acetate (R03217, EC 2.5.1.48). Catalysed by cystathionine gamma-synthase: metC, mdeA.
* O-Succinyl-L-homoserine => 2-Oxobutanoate. O-Succinyl-L-homoserine + H2O <=> 2-Oxobutanoate + Succinate + Ammonia (R00999, EC 2.5.1.48). Catalysed by cystathionine gamma-synthase: metC, mdeA.
* 2-Oxobutanoate <=> (S)-2-Aminobutanoate. (S)-2-Aminobutanoate + 2-Oxoglutarate <=> 2-Oxobutanoate + L-Glutamate (R10991, EC 2.6.1.42). Catalysed by branched-chain amino acid aminotransferase: ilvE_2 (Pr1d_21940).
* O-Succinyl-L-homoserine => L-Homocysteine. O-Succinyl-L-homoserine + Hydrogen sulfide <=> L-Homocysteine + Succinate (R01288, EC 2.5.1.48). Catalysed by cystathionine gamma-synthase: metC, mdeA.
* L-Serine => Dehydroalanine. L-Serine <=> Dehydroalanine + H2O (R00590, EC 4.3.1.17). Catalysed by L-serine dehydratase: sdaA_1 (Pr1d_00840), sdaA_2 (Pr1d_11950).
* O-Phospho-L-serine <=> 3-Phosphonooxypyruvate. O-Phospho-L-serine + 2-Oxoglutarate <=> 3-Phosphonooxypyruvate + L-Glutamate (R04173, EC 2.6.1.52). Catalysed by phosphoserine aminotransferase: serC (Pr1d_01060).
* 3-Phosphonooxypyruvate <=> 3-Phospho-D-glycerate. 3-Phospho-D-glycerate + NAD+ <=> 3-Phosphonooxypyruvate + NADH + H+ (R01513, EC 1.1.1.95). Catalysed by D-3-phosphoglycerate dehydrogenase / 2-oxoglutarate reductase: serA (Pr1d_01050).
* O-Phospho-L-serine => L-Cysteine. O-Phospho-L-serine + Hydrogen sulfide <=> L-Cysteine + Orthophosphate (R07274, EC 2.5.1.47). Catalysed by cysteine synthase: cysK1.
* (2R)-3-Sulfolactate <=> 3-Sulfopyruvate. (2R)-3-Sulfolactate + NAD+ <=> 3-Sulfopyruvate + NADH + H+ (R07136, EC 1.1.1.37). Catalysed by malate dehydrogenase: mdh (Pr1d_03260).

Modules complete in this genome:
* Cysteine biosynthesis, serine => cysteine (M00021)
